MapMan bin: Protein homeostasis > ubiquitin-proteasome system > N-degron pathways > Pro/N-degron pathway > GID ubiquitination complex > component GID5
Species: Durio zibethinus
Database: MapMan bin assignment (PLAZA 5.0)
Identifier: 19.2.1.3.1.5
Parent bin: Protein homeostasis > ubiquitin-proteasome system > N-degron pathways > Pro/N-degron pathway > GID ubiquitination complex

Genes assigned to this bin (2):
- Duzib168G0105
- Duzib150G0789
